Lipid IV(A) biosynthesis in Klebsiella terrigena

Class: Glycolipid biosynthesis. Proteins placed by automatic annotation (unreviewed entries).

Sub-pathway: lipid IV(A) from (3R)-3-hydroxytetradecanoyl-[acyl-carrier-protein] and UDP-N-acetyl-alpha-D-glucosamine
Step 1 of 6: acyl-[acyl-carrier-protein]--UDP-N-acetylglucosamine O-acyltransferase (EC 2.3.1.129). Genes: lpxA (NCTC9997_05075, A0A1V2BLT8)
  a (3R)-hydroxyacyl-[ACP] + UDP-N-acetyl-alpha-D-glucosamine = a UDP-3-O-[(3R)-3-hydroxyacyl]-N-acetyl-alpha-D-glucosamine + holo-[ACP] [RHEA:67812]
Step 2 of 6: UDP-3-O-acyl-N-acetylglucosamine deacetylase (EC 3.5.1.108). Genes: lpxC (NCTC9997_05178, A0A1V2BM16)
  a UDP-3-O-[(3R)-3-hydroxyacyl]-N-acetyl-alpha-D-glucosamine + H2O = a UDP-3-O-[(3R)-3-hydroxyacyl]-alpha-D-glucosamine + acetate [RHEA:67816]
Step 3 of 6: UDP-3-O-(3-hydroxymyristoyl)glucosamine N-acyltransferase (EC 2.3.1.191). Genes: lpxD (NCTC9997_05077, A0A1V2BMG7)
  a UDP-3-O-[(3R)-3-hydroxyacyl]-alpha-D-glucosamine + a (3R)-hydroxyacyl-[ACP] = a UDP-2-N,3-O-bis[(3R)-3-hydroxyacyl]-alpha-D-glucosamine + holo-[ACP] + H(+) [RHEA:53836]
  UDP-3-O-[(3R)-3-hydroxytetradecanoyl]-alpha-D-glucosamine + (3R)-hydroxytetradecanoyl-[ACP] = UDP-2-N,3-O-bis[(3R)-3-hydroxytetradecanoyl]-alpha-D-glucosamine + holo-[ACP] + H(+) [RHEA:17817]
Step 4 of 6: UDP-2,3-diacylglucosamine diphosphatase (EC 3.6.1.54). Genes: lpxH (NCTC9997_04764, A0A6D1SAA1)
  UDP-2-N,3-O-bis[(3R)-3-hydroxytetradecanoyl]-alpha-D-glucosamine + H2O = 2-N,3-O-bis[(3R)-3-hydroxytetradecanoyl]-alpha-D-glucosaminyl 1-phosphate + UMP + 2 H(+) [RHEA:25213]
Step 6 of 6: tetraacyldisaccharide 4'-kinase (EC 2.7.1.130). Genes: lpxK (NCTC9997_04267, A0A7Z8ZDM6)
  a lipid A disaccharide + ATP = a lipid IVA + ADP + H(+) [RHEA:67840]
